One subsystem of AGORA2 Corynebacteriumruchotii ATCC 14266, a genome-scale metabolic model of Corynebacteriumruchotii ATCC 14266, version 2.01: 12 reactions and 6 genes.
Reactions are grouped by the subsystem they have in other AGORA2 strains.

1. Maltodextrin glucosidase (dextrin), EC 3.2.1.20
   Dextrin + 5 H2O → 6 D-glucose  (cytoplasm)

2. beta-fructofuranosidase, EC 3.2.1.26
   H2O + Sucrose 6-phosphate → D-Fructose + D-Glucose 6-phosphate  (cytoplasm)

3. alpha,alpha-trehalose-phosphate synthase (UDP-forming), EC 2.4.1.15
   D-Glucose 6-phosphate + UDPglucose → H+ + alpha,alpha-Trehalose 6-phosphate + UDP  (cytoplasm)
   Genes: HMPREF0299_RS04610

4. trehalose-6-phosphate hydrolase, EC 3.2.1.93
   H2O + alpha,alpha-Trehalose 6-phosphate → D-Glucose 6-phosphate + D-glucose  (cytoplasm)
   Genes: HMPREF0299_RS02300

5. trehalose-phosphatase, EC 3.1.3.12
   H2O + alpha,alpha-Trehalose 6-phosphate → phosphate + Trehalose  (cytoplasm)
   Genes: HMPREF0299_RS04600

6. maltose trehalose isomerase, EC 5.4.99.16
   Trehalose ⇌ Maltose  (cytoplasm)
   Genes: HMPREF0299_RS01300

7. Amylomaltase (maltotriose), EC 2.4.1.25
   Maltose + maltotriose → D-glucose + Maltotetraose  (cytoplasm)
   Genes: HMPREF0299_RS08240

8. Amylomaltase (maltotetraose), EC 2.4.1.25
   Maltose + Maltotetraose → D-glucose + maltopentaose  (cytoplasm)
   Genes: HMPREF0299_RS08240

9. Amylomaltase (maltopentaose), EC 2.4.1.25
   Maltose + maltopentaose → D-glucose + Maltohexaose  (cytoplasm)
   Genes: HMPREF0299_RS08240

10. Amylomaltase (maltohexaose), EC 2.4.1.25
   Maltose + Maltohexaose → D-glucose + maltoheptaose  (cytoplasm)
   Genes: HMPREF0299_RS08240

11. glycogen phosphorylase
   Glycogen + phosphate → D-Glucose 1-phosphate  (cytoplasm)
   Genes: HMPREF0299_RS07280

12. maltose-6-phosphate hydrolase, EC 3.2.1.122
   H2O + Maltose 6-phosphate → D-Glucose 6-phosphate + D-glucose  (cytoplasm)

Subsystem: Starch and sucrose metabolism